Organism: Simiaoa sunii NSJ-8, genome GCF_014337175.1 (Clostridia); 33 of 33 orthologous groups of one pathway present.

- RplA, Ribosomal protein L1 (COG0081): H9Q77_RS12955 (WP_022153712.1, 229 aa)
- RplB, Ribosomal protein L2 (COG0090): H9Q77_RS11955 (WP_022154314.1, 280 aa)
- RplC, Ribosomal protein L3 (COG0087): H9Q77_RS11970 (WP_022154515.1, 227 aa)
- RplD, Ribosomal protein L4 (COG0088): H9Q77_RS11965 (WP_249325706.1, 206 aa)
- RplE, Ribosomal protein L5 (COG0094): H9Q77_RS11910 (WP_022154305.1, 179 aa)
- RplF, Ribosomal protein L6P/L9E (COG0097): H9Q77_RS11895 (WP_022154302.1, 180 aa)
- RplI, Ribosomal protein L9 (COG0359): H9Q77_RS01660 (WP_022154893.1, 148 aa)
- RplJ, Ribosomal protein L10 (COG0244): H9Q77_RS12950 (WP_022153711.1, 178 aa)
- RplK, Ribosomal protein L11 (COG0080): H9Q77_RS12960 (WP_022153713.1, 141 aa)
- RplL, Ribosomal protein L7/L12 (COG0222): H9Q77_RS12945 (WP_022153710.1, 123 aa)
- RplM, Ribosomal protein L13 (COG0102): H9Q77_RS11785 (WP_022154280.1, 142 aa)
- RplN, Ribosomal protein L14 (COG0093): H9Q77_RS11920 (WP_022154307.1, 122 aa)
- RplO, Ribosomal protein L15 (COG0200): H9Q77_RS11875 (WP_022154298.1, 146 aa)
- RplP, Ribosomal protein L16/L10AE (COG0197): H9Q77_RS11935 (WP_022154310.1, 143 aa)
- RplQ, Ribosomal protein L17 (COG0203): H9Q77_RS11815 (WP_022154286.1, 201 aa)
- RplR, Ribosomal protein L18 (COG0256): H9Q77_RS11890 (WP_022154301.1, 122 aa)
- RplS, Ribosomal protein L19 (COG0335): H9Q77_RS07205 (WP_022153355.1, 115 aa)
- RplT, Ribosomal protein L20 (COG0292): H9Q77_RS06220 (WP_022153562.1, 118 aa)
- RplU, Ribosomal protein L21 (COG0261): H9Q77_RS08350 (WP_249325133.1, 101 aa)
- RplV, Ribosomal protein L22 (COG0091): H9Q77_RS11945 (WP_022154312.1, 129 aa)
- RplW, Ribosomal protein L23 (COG0089): H9Q77_RS11960 (WP_022154315.1, 99 aa)
- RplX, Ribosomal protein L24 (COG0198): H9Q77_RS11915 (WP_249325705.1, 103 aa)
- RplY, Ribosomal protein L25 (general stress protein Ctc) (COG1825): H9Q77_RS02355 (WP_249326472.1, 195 aa)
- RpmA, Ribosomal protein L27 (COG0211): H9Q77_RS08340 (WP_022153046.1, 94 aa)
- RpmB, Ribosomal protein L28 (COG0227): H9Q77_RS08070 (WP_022155072.1, 61 aa)
- RpmC, Ribosomal protein L29 (COG0255): H9Q77_RS11930 (WP_022154309.1, 67 aa)
- RpmD, Ribosomal protein L30/L7E (COG1841): H9Q77_RS11880 (WP_022154299.1, 61 aa)
- RpmE, Ribosomal protein L31 (COG0254): H9Q77_RS06155 (WP_022153877.1, 66 aa)
- RpmF, Ribosomal protein L32 (COG0333): H9Q77_RS07110 (WP_022154380.1, 59 aa)
- RpmG, Ribosomal protein L33 (COG0267): H9Q77_RS12975 (WP_022153716.1, 49 aa)
- RpmH, Ribosomal protein L34 (COG0230): H9Q77_RS16600 (WP_022154017.1, 44 aa)
- RpmI, Ribosomal protein L35 (COG0291): H9Q77_RS06215 (WP_022153561.1, 65 aa)
- RpmJ, Ribosomal protein L36 (COG0257): H9Q77_RS11840 (WP_031271335.1, 37 aa)

Pathway or system: Ribosome 50S subunit.
